L-ornithine biosynthesis I in Ectocarpus subulatus
Subsystem of phaeogem Ectocarpus subulatus, a genome-scale metabolic model of Ectocarpus subulatus. It holds 5 reactions and 17 genes.

1. N2-Acetyl-L-ornithine amidohydrolase
   N-acetyl-L-ornithine + H2O -> L-ornithine + acetate  (cytosol)
   Genes: (EsuBft1403_9) or (EsuBft466_3)

2. N2-Acetyl-L-ornithine:2-oxoglutarate aminotransferase
   N-acetyl-L-ornithine + 2-oxoglutarate <-> L-glutamate + N-acetyl-L-glutamate 5-semialdehyde  (cytosol)
   Genes: (EsuBft493_8) or (EsuBft610_5)

3. N-acetyl-gamma-glutamyl-phosphate reductase
   N-acetyl-L-glutamate 5-semialdehyde + NADP+ + phosphate <-> H+ + N-acetylglutamyl-phosphate + NADPH  (cytosol)
   Genes: (EsuBft137_16) or (EsuBft58_18) or (EsuBft65_13) or (EsuBft65_16) or (EsuBft65_15) or (EsuBft65_14) or (EsuBft65_17)

4. ATP:N-acetyl-L-glutamate 5-phosphotransferase
   N-acetyl-L-glutamate + ATP <-> N-acetylglutamyl-phosphate + ADP  (cytosol)
   Genes: (EsuBft824_12) or (EsuBft137_16) or (EsuBft53_11)

5. acetyl-CoA:L-glutamate N-acetyltransferase
   L-glutamate + acetyl-CoA <-> H+ + N-acetyl-L-glutamate + coenzyme A  (cytosol)
   Genes: (EsuBft119_12) or (EsuBft366_10) or (EsuBft824_12) or (EsuBft824_11) or (EsuBft698_7) or (EsuBft824_12 and EsuBft824_11)

Genes: EsuBft824_12, EsuBft137_16, EsuBft53_11, EsuBft1403_9, EsuBft466_3, EsuBft493_8, EsuBft610_5, EsuBft58_18, EsuBft65_13, EsuBft65_16, EsuBft65_15, EsuBft65_14, EsuBft65_17, EsuBft119_12, EsuBft366_10, EsuBft824_11, EsuBft698_7